AGORA2 Blautia wexlerae ERR1204036, a genome-scale metabolic model of Blautia wexlerae ERR1204036: subsystems with one or two reactions

1. Acetyl Coenzyme A Acp Transacylase, EC 2.3.1.38
   acyl carrier protein + Acetyl-CoA ⇌ Acetyl-ACP + CoA  (cytosol)
   Genes: unknown gene and ERR1204036.contigs.RAST.CDS.892
2. Malonyl Coenzyme A-Acp Transacylase, EC 2.3.1.85
   acyl carrier protein + Malonyl-CoA ⇌ CoA + Malonyl-[acyl-carrier protein]  (cytosol)
   Genes: ERR1204036.contigs.RAST.CDS.890
Subsystem: Fatty acid oxidation

1. Alanyl Aminopeptidase (Cys-Gly), EC 3.4.11.1, 3.4.11.2, 3.4.11.23, 3.4.13.-, 3.4.13.18
   L-cysteinylglycine + H2O → L-cysteine + Glycine  (cytosol)
   Genes: (ERR1204036.contigs.RAST.CDS.3133 or ERR1204036.contigs.RAST.CDS.3002) or ERR1204036.contigs.RAST.CDS.1863 or (ERR1204036.contigs.RAST.CDS.1357 or ERR1204036.contigs.RAST.CDS.3166)
2. Gamma-glutamyltransferase, EC 2.3.2.2
   L-cysteinylglycine + L-glutamate → Reduced glutathione + H2O  (cytosol)
Subsystem: Glutathione metabolism

1. 4-carboxymuconolactone decarboxylase, EC 4.1.1.44
   2-Carboxy-2,5-dihydro-5-oxofuran-2-acetate + H+ → 5-Oxo-4,5-dihydrofuran-2-acetate + CO2  (cytosol)
   Genes: ERR1204036.contigs.RAST.CDS.297
Subsystem: Benzoate degradation

1. Coenzyme B:coenzyme M:methanophenazine oxidoreductase, EC 1.8.98.1
   CoM-S-S-CoB + Dihydromethanophenazine ⇌ Coenzyme B + Coenzyme M + Methanophenazine  (cytosol)
   Genes: ERR1204036.contigs.RAST.CDS.191 or ERR1204036.contigs.RAST.CDS.190 or ERR1204036.contigs.RAST.CDS.189
Subsystem: Methane metabolism

1. Glucose-1-Phosphate Thymidylyltransferase, EC 2.7.7.24
   dTTP + D-Glucose 1-phosphate + H+ → dTDP-glucose(2-) + Diphosphate  (cytosol)
   Genes: ERR1204036.contigs.RAST.CDS.3638 or ERR1204036.contigs.RAST.CDS.2529
2. DTDPglucose 4, 6-Dehydratase, EC 4.2.1.46
   dTDP-glucose(2-) → dTDP-4-dehydro-6-deoxy-alpha-D-glucose(2-) + H2O  (cytosol)
   Genes: ERR1204036.contigs.RAST.CDS.2530 or ERR1204036.contigs.RAST.CDS.3640
Subsystem: Nucleotide sugar metabolism

1. Glucosyltransferase IV, reversible, EC 2.4.1.-
   phosphate + Sucrose ⇌ D-Fructose + D-Glucose 1-phosphate  (cytosol)
   Genes: ERR1204036.contigs.RAST.CDS.937
2. dTDP-4-dehydrorhamnose reductase, reversible, EC 1.1.1.133
   dTDP-4-dehydro-6-deoxy-L-mannose(2-) + H+ + NADPH ⇌ dTDP-L-rhamnose + NADP+  (cytosol)
   Genes: ERR1204036.contigs.RAST.CDS.3641 or ERR1204036.contigs.RAST.CDS.2531
Subsystem: Lipopolysaccharide biosynthesis

1. glutamyl-tRNA reductase, EC 1.2.1.70
   L-Glutamyl-tRNA(Glu) + H+ + NADPH → L-Glutamate 1-semialdehyde + NADP+ + tRNA (Glu)  (cytosol)
   Genes: ERR1204036.contigs.RAST.CDS.2257
2. Glutamyl-tRNA synthetase, EC 6.1.1.17
   ATP + L-glutamate + tRNA (Glu) → AMP + L-Glutamyl-tRNA(Glu) + Diphosphate  (cytosol)
   Genes: ERR1204036.contigs.RAST.CDS.897
Subsystem: tRNA Charging

1. GTP Cyclohydrolase I, EC 3.5.4.16
   GTP + H2O → 7,8-dihydroneopterin 3-triphosphate(4-) + Formate + H+  (cytosol)
   Genes: ERR1204036.contigs.RAST.CDS.1979
Subsystem: Tetrahydrobiopterin metabolism

1. Isopentenyl-Diphosphate D-Isomerase, EC 5.3.3.2
   Isopentenyl diphosphate ⇌ Dimethylallyl diphosphate  (cytosol)
   Genes: ERR1204036.contigs.RAST.CDS.383
Subsystem: Squalene and cholesterol synthesis

1. Nitrogenase, EC 1.19.6.1
   16 ATP + 8 Reduced ferredoxin + 16 H2O + 2 Nitrogen → 16 ADP + 8 Oxidized ferredoxin + 2 Hydrogen + 12 H+ + 4 Ammonium + 16 phosphate  (cytosol)
   Genes: ERR1204036.contigs.RAST.CDS.2277
Subsystem: Nitrogen metabolism

1. Inorganic Diphosphatase, EC 3.6.1.1
   H2O + Diphosphate → H+ + 2 phosphate  (cytosol)
   Genes: ERR1204036.contigs.RAST.CDS.2728
Subsystem: Oxidative phosphorylation

1. Selenophosphate Synthase, EC 2.7.9.3
   ATP + H2O + Selenide → AMP + phosphate + Selenophosphate  (cytosol)
   Genes: ERR1204036.contigs.RAST.CDS.444
Subsystem: Selenoamino acid metabolism

1. hydrogen peroxide reductase (thioredoxin), EC 1.11.1.7
   Hydrogen peroxide + Reduced thioredoxin → 2 H2O + Oxidized thioredoxin  (cytosol)
   Genes: ERR1204036.contigs.RAST.CDS.2027 or ERR1204036.contigs.RAST.CDS.2472 or ERR1204036.contigs.RAST.CDS.3174 or ERR1204036.contigs.RAST.CDS.2483 or ERR1204036.contigs.RAST.CDS.3170
Subsystem: ROS detoxification